AGORA 1.03 Melainabacterium MEL.A1: Glutamate metabolism
Organism: Melainabacterium MEL.A1
3 reactions and 3 genes.

- D-Glutamate <-> L-glutamate(1-) in the cytosol. glutamate racemase (EC 5.1.1.3), encoded by 6666666.50238.peg.1646.
- ATP + L-glutamate(1-) + Ammonium -> ADP + L-glutamine + proton + hydrogenphosphate in the cytosol. Glutamine Synthetase (EC 6.3.1.2), encoded by 6666666.50238.peg.21.
- 2 L-glutamate(1-) + Nicotinamide adenine dinucleotide phosphate <-> 2-Oxoglutarate + L-glutamine + proton + Nicotinamide adenine dinucleotide phosphate - reduced in the cytosol. L-Glutamate:NADP+ oxidoreductase (transaminating), encoded by unknown gene and 6666666.50238.peg.1797.